DTDP-L-rhamnose biosynthesis in Prolixibacter bellariivorans

Class: Carbohydrate biosynthesis. Proteins placed by automatic annotation (unreviewed entries).

Member: dTDP-4-dehydrorhamnose 3,5-epimerase (EC 5.1.3.13). Genes: rfbC (PbJCM13498_23180, A0A5M4AZZ9), PbJCM13498_26170 (A0A5M4B105)
  dTDP-4-dehydro-6-deoxy-alpha-D-glucose = dTDP-4-dehydro-beta-L-rhamnose [RHEA:16969]
Member: dTDP-4-dehydrorhamnose reductase (EC 1.1.1.133). Genes: PbJCM13498_23190 (A0A5M4B0R6)
  dTDP-beta-L-rhamnose + NADP(+) = dTDP-4-dehydro-beta-L-rhamnose + NADPH + H(+) [RHEA:21796]
